A KEGG organism pathway
Organism: Borreliella sinica (Prokaryotes > Bacteria > Spirochaetota > Borreliella)
Genes are placed on KEGG's reference pathway by orthology. The organism may not use every step.
Only part of this genome's gene assignments is listed here.

Reactions
- di-trans,poly-cis-Undecaprenyl diphosphate => di-trans,poly-cis-Undecaprenyl phosphate. di-trans,poly-cis-Undecaprenyl diphosphate + H2O <=> di-trans,poly-cis-Undecaprenyl phosphate + Orthophosphate (R05627, EC 3.6.1.27). Catalysed by undecaprenyl-diphosphatase: QIA41_02995.

Name of this pathway: Teichoic acid biosynthesis - Borreliella sinica
KEGG pathway bsin00552
Class: Metabolism > Glycan biosynthesis and metabolism
